MapMan bin: RNA processing > pre-mRNA splicing > U12-type-intron-specific minor spliceosome > U11/U12 small nuclear ribonucleoprotein particle (snRNP) > protein factor (U11/U12-25K)
Species: Davidia involucrata
Database: MapMan bin assignment (PLAZA 5.0)
Identifier: 16.2.4.2.2
Parent bin: RNA processing > pre-mRNA splicing > U12-type-intron-specific minor spliceosome > U11/U12 small nuclear ribonucleoprotein particle (snRNP)

Genes assigned to this bin (1):
- Dinv24804
